A KEGG organism pathway
Organism: Pseudomonas citronellolis (Prokaryotes > Bacteria > other Gammaproteobacteria > Pseudomonas)
Genes are placed on KEGG's reference pathway by orthology. The organism may not use every step.

[Reaction sequence 1]
(1) L-Aspartate => Iminoaspartate. L-Aspartate + Oxygen <=> Iminoaspartate + Hydrogen peroxide (R00481, EC 1.4.3.16). Catalysed by L-aspartate oxidase: nadB (PcP3B5_49100). Alternatively: L-Aspartate + NAD+ <=> Iminoaspartate + NADH + H+ (R07410, EC 1.4.1.21). Catalysed by aspartate dehydrogenase: nadX (PcP3B5_08000). Alternatively: L-Aspartate + NADP+ <=> Iminoaspartate + NADPH + H+ (R07407, EC 1.4.1.21). Catalysed by aspartate dehydrogenase: nadX.
(2) Iminoaspartate => Quinolinate. Quinolinate + 2 H2O + Orthophosphate <=> Iminoaspartate + Glycerone phosphate (R04292, EC 2.5.1.72). Catalysed by quinolinate synthase: nadA (PcP3B5_47020).
(3) Quinolinate => Nicotinate D-ribonucleotide. Nicotinate D-ribonucleotide + Diphosphate + CO2 <=> Quinolinate + 5-Phospho-alpha-D-ribose 1-diphosphate (R03348, EC 2.4.2.19). Catalysed by nicotinate-nucleotide pyrophosphorylase (carboxylating): nadC (PcP3B5_10820).
(4) Nicotinate D-ribonucleotide <=> Deamino-NAD+. ATP + Nicotinate D-ribonucleotide <=> Diphosphate + Deamino-NAD+ (R03005, EC 2.7.7.18). Catalysed by nicotinate-nucleotide adenylyltransferase: nadD (PcP3B5_08800).
(5) Deamino-NAD+ => NAD+. ATP + Deamino-NAD+ + Ammonia <=> AMP + Diphosphate + NAD+ (R00189, EC 6.3.1.5). Catalysed by NAD+ synthase: nadE (PcP3B5_56660).

[Further reactions]
  Maleic acid <=> Fumarate (R01087, EC 5.2.1.1). Catalysed by maleate isomerase: PcP3B5_31700.
  Succinate semialdehyde => Succinate. Succinate semialdehyde + NAD+ + H2O <=> Succinate + NADH + H+ (R00713, EC 1.2.1.16, 1.2.1.24). Catalysed by succinate-semialdehyde dehydrogenase / glutarate-semialdehyde dehydrogenase: davD_2 (PcP3B5_04130), davD_3 (PcP3B5_26500), davD_4 (PcP3B5_26830), davD_6 (PcP3B5_44490), davD_7 (PcP3B5_53070); succinate-semialdehyde dehydrogenase: sad (PcP3B5_30090).
  Succinate semialdehyde => Succinate. Succinate semialdehyde + NADP+ + H2O <=> Succinate + NADPH + H+ (R00714, EC 1.2.1.16, 1.2.1.79). Catalysed by succinate-semialdehyde dehydrogenase / glutarate-semialdehyde dehydrogenase: davD_2, davD_3, davD_4, davD_6, davD_7; succinate-semialdehyde dehydrogenase: sad.
  Nicotinate D-ribonucleotide <=> Nicotinate. Nicotinate D-ribonucleotide + Diphosphate + ADP + Orthophosphate <=> Nicotinate + 5-Phospho-alpha-D-ribose 1-diphosphate + ATP + H2O + H+ (R01724, EC 6.3.4.21). Catalysed by nicotinate phosphoribosyltransferase: pncB2 (PcP3B5_12550).
  Nicotinate D-ribonucleotide => Nicotinate D-ribonucleoside. Nicotinate D-ribonucleotide + H2O <=> Nicotinate D-ribonucleoside + Orthophosphate (R03346, EC 3.1.3.5). Catalysed by 5'-nucleotidase: PcP3B5_38350; 5'/3'-nucleotidase: surE (PcP3B5_47410).
  Deamino-NAD+ => Nicotinate D-ribonucleotide. Deamino-NAD+ + H2O <=> AMP + Nicotinate D-ribonucleotide (R03004, EC 3.6.1.22, 3.6.1.9). Catalysed by NAD+ diphosphatase: nudC_2 (PcP3B5_22780); nucleoside triphosphate diphosphatase: mazG (PcP3B5_48300).
  NAD+ => Nicotinamide D-ribonucleotide. NAD+ + H2O <=> AMP + Nicotinamide D-ribonucleotide (R00103, EC 3.6.1.22, 3.6.1.9). Catalysed by NAD+ diphosphatase: nudC_2; nucleoside triphosphate diphosphatase: mazG.
  Nicotinamide D-ribonucleotide <=> NAD+. ATP + Nicotinamide D-ribonucleotide <=> Diphosphate + NAD+ (R00137, EC 2.7.7.18). Catalysed by nicotinate-nucleotide adenylyltransferase: nadD.
  NAD+ => NADP+. ATP + NAD+ <=> ADP + NADP+ (R00104, EC 2.7.1.23). Catalysed by NAD+ kinase: ppnK (PcP3B5_17980).
  NAD+ <=> NADP+. NADPH + NAD+ <=> NADP+ + NADH (R00112, EC 1.6.1.1). Catalysed by NAD(P) transhydrogenase: sthA (PcP3B5_19390).
  NAD+ => Nicotinamide. NAD+ + Histone N6-acetyl-L-lysine + H2O <=> Nicotinamide + Histone-L-lysine + O-Acetyl-ADP-ribose + H+ (R10633, EC 2.3.1.286). Catalysed by NAD-dependent protein deacetylase/lipoamidase: cobB_1 (PcP3B5_13080), cobB_2 (PcP3B5_15190).
  NAD+ => Nicotinamide. NAD+ + Protein N6-acetyl-L-lysine + H2O <=> Nicotinamide + Protein lysine + O-Acetyl-ADP-ribose + H+ (R10634, EC 2.3.1.286). Catalysed by NAD-dependent protein deacetylase/lipoamidase: cobB_1, cobB_2.
  NAD+ <=> NADP+. NADPH + NAD+ + H+ <=> NADP+ + NADH + H+ (R13176, EC 7.1.1.1). Catalysed by proton-translocating NAD(P)+ transhydrogenase subunit alpha: pntAA (PcP3B5_01620), pntA (PcP3B5_01630); proton-translocating NAD(P)+ transhydrogenase subunit beta: pntB (PcP3B5_01640).
  Nicotinamide D-ribonucleotide => Nicotinate D-ribonucleotide. Nicotinamide D-ribonucleotide + H2O <=> Nicotinate D-ribonucleotide + Ammonia (R02322, EC 3.5.1.42). Catalysed by nicotinamide-nucleotide amidase: pncC (PcP3B5_47340).
  Nicotinamide D-ribonucleotide => Nicotinamide-beta-riboside. Nicotinamide D-ribonucleotide + H2O <=> Nicotinamide-beta-riboside + Orthophosphate (R02323, EC 3.1.3.5). Catalysed by 5'-nucleotidase: PcP3B5_38350; 5'/3'-nucleotidase: surE.

This pathway is Nicotinate and nicotinamide metabolism - Pseudomonas citronellolis.
KEGG pathway pcq00760
Class: Metabolism > Metabolism of cofactors and vitamins

[Modules complete in this genome]
  NAD biosynthesis, aspartate => quinolinate => NAD (M00115)
